Thiamine biosynthesis in Geobacillus kaustophilus HTA426

Genome GCF_000009785.1 (Bacilli); 8 of 11 orthologous groups present.

- ThiC, 4-amino-2-methyl-5-hydroxymethylpyrimidine (HMP) synthase ThiC (COG0422; EC 4.1.99.17): GK_RS02305 (WP_011229874.1, 562 aa)
  5-amino-1-(5-phospho-beta-D-ribosyl)imidazole + S-adenosyl-L-methionine = 4-amino-2-methyl-5-(phosphooxymethyl)pyrimidine + CO + 5'-deoxyadenosine + formate + L-methionine + 3 H(+)
- ThiD, Hydroxymethylpyrimidine/phosphomethylpyrimidine kinase (COG0351; EC 2.7.1.49;EC 2.7.4.7): GK_RS07990 (WP_011231006.1, 266 aa), GK_RS17610 (WP_041467930.1, 271 aa)
  4-amino-5-hydroxymethyl-2-methylpyrimidine + ATP = 4-amino-2-methyl-5-(phosphooxymethyl)pyrimidine + ADP + H(+); 4-amino-2-methyl-5-(phosphooxymethyl)pyrimidine + ATP = 4-amino-2-methyl-5-(diphosphooxymethyl)pyrimidine + ADP
- ThiS, Sulfur carrier protein ThiS (COG2104): GK_RS03680 (WP_011230128.1, 67 aa)
- ThiE, Thiamine monophosphate synthase (COG0352; EC 2.5.1.3): GK_RS03670 (WP_011230126.1, 201 aa), GK_RS07995 (WP_011231007.1, 221 aa)
  (1) 2-[(2R,5Z)-2-carboxy-4-methylthiazol-5(2H)-ylidene]ethyl phosphate + 4-amino-2-methyl-5-(diphosphooxymethyl)pyrimidine + 2 H(+) = thiamine phosphate + CO2 + diphosphate. (2) 2-(2-carboxy-4-methylthiazol-5-yl)ethyl phosphate + 4-amino-2-methyl-5-(diphosphooxymethyl)pyrimidine + 2 H(+) = thiamine phosphate + CO2 + diphosphate. (3) 4-methyl-5-(2-phosphooxyethyl)-thiazole + 4-amino-2-methyl-5-(diphosphooxymethyl)pyrimidine + H(+) = thiamine phosphate + diphosphate
- ThiI, Adenylyl- and sulfurtransferase ThiI (COG0301; EC 2.8.1.4): GK_RS14315 (WP_011232269.1, 401 aa)
  [ThiI sulfur-carrier protein]-S-sulfanyl-L-cysteine + a uridine in tRNA + 2 reduced [2Fe-2S]-[ferredoxin] + ATP + H(+) = [ThiI sulfur-carrier protein]-L-cysteine + a 4-thiouridine in tRNA + 2 oxidized [2Fe-2S]-[ferredoxin] + AMP + diphosphate
- ThiG, Thiazole synthase ThiGH, ThiG subunit (COG2022; EC 2.8.1.10): GK_RS03685 (WP_013146257.1, 255 aa)
  [ThiS sulfur-carrier protein]-C-terminal-Gly-aminoethanethioate + 2-iminoacetate + 1-deoxy-D-xylulose 5-phosphate = [ThiS sulfur-carrier protein]-C-terminal Gly-Gly + 2-[(2R,5Z)-2-carboxy-4-methylthiazol-5(2H)-ylidene]ethyl phosphate + 2 H2O + H(+)
- ThiM, Hydroxyethylthiazole kinase (COG2145; EC 2.7.1.50): GK_RS07985 (WP_011231005.1, 269 aa)
  5-(2-hydroxyethyl)-4-methylthiazole + ATP = 4-methyl-5-(2-phosphooxyethyl)-thiazole + ADP + H(+)
- ThiN, Thiamine pyrophosphokinase (COG1564; EC 2.7.6.2): GK_RS06340 (WP_011230679.1, 216 aa)
  thiamine + ATP = thiamine diphosphate + AMP + H(+)
Not found in this genome: ThiH (COG1060), ThiL (COG0611), ThiR (COG1992)
